# Valine, leucine and isoleucine biosynthesis - Desulfococcus multivorans
KEGG pathway dml00290
Organism: Desulfococcus multivorans (Prokaryotes > Bacteria > Thermodesulfobacteriota > Desulfococcus)
Projected from a reference pathway through KEGG orthologs, so not all of it need apply to this organism.
Class: Metabolism > Amino acid metabolism

[Valine/isoleucine biosynthesis, pyruvate => valine / 2-oxobutanoate => isoleucine (module M00019, complete in this genome)]
Step 1: Pyruvate => (S)-2-Acetolactate. (S)-2-Acetolactate + CO2 <=> 2 Pyruvate (R00226, EC 2.2.1.6). Catalysed by acetolactate synthase I/II/III large subunit: ilvI (Dmul_23500); acetolactate synthase I/III small subunit: ilvH (Dmul_23510).
Step 2: (S)-2-Acetolactate <=> 3-Hydroxy-3-methyl-2-oxobutanoic acid (R05071, EC 1.1.1.86). Catalysed by ketol-acid reductoisomerase: ilvC (Dmul_23520).
Step 3: 3-Hydroxy-3-methyl-2-oxobutanoic acid <=> (R)-2,3-Dihydroxy-3-methylbutanoate. (R)-2,3-Dihydroxy-3-methylbutanoate + NADP+ <=> 3-Hydroxy-3-methyl-2-oxobutanoic acid + NADPH + H+ (R04440, EC 1.1.1.86). Catalysed by ketol-acid reductoisomerase: ilvC.
* Alternative to steps 2-3: (S)-2-Acetolactate => (R)-2,3-Dihydroxy-3-methylbutanoate. (R)-2,3-Dihydroxy-3-methylbutanoate + NADP+ <=> (S)-2-Acetolactate + NADPH + H+ (R04439, EC 1.1.1.86). Catalysed by ketol-acid reductoisomerase: ilvC.
Step 4: (R)-2,3-Dihydroxy-3-methylbutanoate => 3-Methyl-2-oxobutanoic acid. (R)-2,3-Dihydroxy-3-methylbutanoate <=> 3-Methyl-2-oxobutanoic acid + H2O (R04441, EC 4.2.1.9). Catalysed by dihydroxy-acid dehydratase: ilvD (Dmul_23490).
Step 5: 3-Methyl-2-oxobutanoic acid => L-Valine. L-Valine + 2-Oxoglutarate <=> 3-Methyl-2-oxobutanoic acid + L-Glutamate (R01214, EC 2.6.1.42). Catalysed by branched-chain amino acid aminotransferase: dat (Dmul_11190), ilvE2 (Dmul_08880), ilvE1 (Dmul_00440).
Step 6: New starting compound: 2-Oxobutanoate => (S)-2-Aceto-2-hydroxybutanoate. Pyruvate + 2-Oxobutanoate <=> (S)-2-Aceto-2-hydroxybutanoate + CO2 (R08648, EC 2.2.1.6). Catalysed by acetolactate synthase I/II/III large subunit: ilvI; acetolactate synthase I/III small subunit: ilvH.
Step 7: (S)-2-Aceto-2-hydroxybutanoate <=> (R)-3-Hydroxy-3-methyl-2-oxopentanoate (R05069, EC 1.1.1.86). Catalysed by ketol-acid reductoisomerase: ilvC.
Step 8: (R)-3-Hydroxy-3-methyl-2-oxopentanoate <=> (R)-2,3-Dihydroxy-3-methylpentanoate. (R)-2,3-Dihydroxy-3-methylpentanoate + NADP+ <=> (R)-3-Hydroxy-3-methyl-2-oxopentanoate + NADPH + H+ (R05068, EC 1.1.1.86). Catalysed by ketol-acid reductoisomerase: ilvC.
Step 9: (R)-2,3-Dihydroxy-3-methylpentanoate => (S)-3-Methyl-2-oxopentanoic acid. (R)-2,3-Dihydroxy-3-methylpentanoate <=> (S)-3-Methyl-2-oxopentanoic acid + H2O (R05070, EC 4.2.1.9). Catalysed by dihydroxy-acid dehydratase: ilvD.
Step 10: (S)-3-Methyl-2-oxopentanoic acid => L-Isoleucine. L-Isoleucine + 2-Oxoglutarate <=> (S)-3-Methyl-2-oxopentanoic acid + L-Glutamate (R02199, EC 2.6.1.42). Catalysed by branched-chain amino acid aminotransferase: dat, ilvE2, ilvE1.

[Leucine biosynthesis, 2-oxoisovalerate => 2-oxoisocaproate (module M00432, complete in this genome)]
Step 1: 3-Methyl-2-oxobutanoic acid + Acetyl-CoA => alpha-Isopropylmalate. alpha-Isopropylmalate + CoA <=> Acetyl-CoA + 3-Methyl-2-oxobutanoic acid + H2O (R01213, EC 2.3.3.13). Catalysed by 2-isopropylmalate synthase: leuA1 (Dmul_23530), leuA2 (Dmul_23540).
Step 2: alpha-Isopropylmalate <=> (2R,3S)-3-Isopropylmalate. alpha-Isopropylmalate <=> 2-Isopropylmaleate + H2O (R03968, EC 4.2.1.33). Catalysed by 3-isopropylmalate/(R)-2-methylmalate dehydratase large subunit: leuC (Dmul_34030); 3-isopropylmalate/(R)-2-methylmalate dehydratase small subunit: leuD (Dmul_34020). Then: (2R,3S)-3-Isopropylmalate <=> 2-Isopropylmaleate + H2O (R04001, EC 4.2.1.33). Catalysed by 3-isopropylmalate/(R)-2-methylmalate dehydratase large subunit: leuC; 3-isopropylmalate/(R)-2-methylmalate dehydratase small subunit: leuD.
Step 3: (2R,3S)-3-Isopropylmalate => 4-Methyl-2-oxopentanoate. (2R,3S)-3-Isopropylmalate + NAD+ <=> (2S)-2-Isopropyl-3-oxosuccinate + NADH + H+ (R04426, EC 1.1.1.85). Catalysed by 3-isopropylmalate dehydrogenase: leuB (Dmul_35620). Then: 4-Methyl-2-oxopentanoate + CO2 <=> (2S)-2-Isopropyl-3-oxosuccinate (R01652). Non-enzymatic.

[Isoleucine biosynthesis, pyruvate => 2-oxobutanoate (module M00535, partly present)]
Step 1: Pyruvate => (R)-2-Methylmalate. Reaction R07399. No gene is listed for this step.
Step 2: (R)-2-Methylmalate => 2-Methylmaleate. (R)-2-Methylmalate <=> 2-Methylmaleate + H2O (R03896, EC 4.2.1.35). Catalysed by 3-isopropylmalate/(R)-2-methylmalate dehydratase large subunit: leuC; 3-isopropylmalate/(R)-2-methylmalate dehydratase small subunit: leuD.
Step 3: 2-Methylmaleate => D-erythro-3-Methylmalate. 2-Methylmaleate + H2O <=> D-erythro-3-Methylmalate (R03898, EC 4.2.1.35). Catalysed by 3-isopropylmalate/(R)-2-methylmalate dehydratase large subunit: leuC; 3-isopropylmalate/(R)-2-methylmalate dehydratase small subunit: leuD.
Step 4: D-erythro-3-Methylmalate => 2-Oxobutanoate. 2-Oxobutanoate + CO2 + NADH + H+ <=> D-erythro-3-Methylmalate + NAD+ (R00994, EC 1.1.1.85). Catalysed by 3-isopropylmalate dehydrogenase: leuB.

[Further reactions]
* L-Leucine <=> 4-Methyl-2-oxopentanoate. L-Leucine + 2-Oxoglutarate <=> 4-Methyl-2-oxopentanoate + L-Glutamate (R01090, EC 2.6.1.42). Catalysed by branched-chain amino acid aminotransferase: dat, ilvE2, ilvE1.

[Modules complete in this genome]
* Valine/isoleucine biosynthesis, pyruvate => valine / 2-oxobutanoate => isoleucine (M00019)
* Leucine biosynthesis, 2-oxoisovalerate => 2-oxoisocaproate (M00432)
